Organism: Microbacterium kyungheense. Proteins placed by automatic annotation (unreviewed entries).

Sub-pathway: (S)-dihydroorotate from bicarbonate
Step 1 of 3: carbamoyl-phosphate synthase (glutamine-hydrolyzing) (EC 6.3.5.5); glutaminase (EC 3.5.1.2). Genes: carA (FB391_2377, A0A543F3B0)
  hydrogencarbonate + L-glutamine + 2 ATP + H2O = carbamoyl phosphate + L-glutamate + 2 ADP + phosphate + 2 H(+) [RHEA:18633]
  L-glutamine + H2O = L-glutamate + NH4(+) [RHEA:15889]
Step 1 of 3: carbamoyl-phosphate synthase (glutamine-hydrolyzing) (EC 6.3.5.5); carbamoyl-phosphate synthase (ammonia) (EC 6.3.4.16). Genes: carB (FB391_2378, A0A543F3C5)
  hydrogencarbonate + L-glutamine + 2 ATP + H2O = carbamoyl phosphate + L-glutamate + 2 ADP + phosphate + 2 H(+) [RHEA:18633]
  hydrogencarbonate + NH4(+) + 2 ATP = carbamoyl phosphate + 2 ADP + phosphate + 2 H(+) [RHEA:18029]
Step 2 of 3: aspartate carbamoyltransferase (EC 2.1.3.2). Genes: pyrB (FB391_2374, A0A543F3A4)
  carbamoyl phosphate + L-aspartate = N-carbamoyl-L-aspartate + phosphate + H(+) [RHEA:20013]
Step 3 of 3: dihydroorotase (EC 3.5.2.3). Genes: pyrC (FB391_2375, A0A543F3B4)
  (S)-dihydroorotate + H2O = N-carbamoyl-L-aspartate + H(+) [RHEA:24296]

Sub-pathway: orotate from (S)-dihydroorotate (quinone route)
Step 1 of 1: dihydroorotate dehydrogenase (quinone) (EC 1.3.5.2). Genes: pyrD (FB391_1243, A0A543FM49)
  (S)-dihydroorotate + a quinone = orotate + a quinol [RHEA:30187]

Sub-pathway: UMP from orotate
Step 1 of 2: orotate phosphoribosyltransferase (EC 2.4.2.10). Genes: pyrE (FB391_3230, A0A543EQJ0)
  orotidine 5'-phosphate + diphosphate = orotate + 5-phospho-alpha-D-ribose 1-diphosphate [RHEA:10380]
Step 2 of 2: orotidine-5'-phosphate decarboxylase (EC 4.1.1.23). Genes: FB391_2379 (A0A543F3A7)
  orotidine 5'-phosphate + H(+) = UMP + CO2 [RHEA:11596]

Pathway: UMP biosynthesis via de novo pathway (pyrimidine metabolism) in Microbacterium kyungheense.
